Pectin degradation in Saitozyma podzolica

Class: Glycan metabolism. Proteins placed by automatic annotation (unreviewed entries).

Other members. Genes: EHS25_006925 (A0A427XRF7), EHS25_001122 (A0A427YHK1)
